One subsystem of EMBL GEMs Microbacterium esteraromaticum B Mb 05 01, a genome-scale metabolic model of Microbacterium esteraromaticum B Mb 05 01: 18 reactions and 11 genes.
The model file names no subsystems; reactions are grouped by the subsystem or pathway that their identifiers have in BiGG, VMH, KEGG or MetaCyc, so a group may be only a fragment of its pathway.

- Acetyl-CoA + L-Homoserine <-> CoA + O Acetyl L homoserine in the cytosol. Homoserine O trans acetylase (EC 2.3.1.31), encoded by WP_087130778.1 or WP_087131493.1.
- Hydrogen sulfide + O Acetyl L homoserine -> Acetate + H+ + L-Homocysteine in the cytosol. O acetylhomoserine  thiol  lyase (EC 2.5.1.49), encoded by WP_087130779.1 or WP_087131493.1.
- L-Homocysteine + L-Serine -> L-Cystathionine + H2O in the cytosol. Cystathionine beta synthase (EC 4.2.1.22), no gene assigned.
- L-Cystathionine + H2O -> 2-Oxobutanoate + L-Cysteine + Ammonium in the cytosol. Cystathionine g lyase (EC 4.4.1.1), encoded by WP_087131085.1.
- L-Cysteine + O-Succinyl-L-homoserine -> L-Cystathionine + H+ + Succinate in the cytosol. O-succinylhomoserine lyase (L-cysteine) (EC 2.5.1.48), encoded by WP_087131085.1.
- L-Cystathionine + H2O -> L-Homocysteine + Ammonium + Pyruvate in the cytosol. Cystathionine b-lyase (EC 4.4.1.8), encoded by WP_087130779.1.
- S-Adenosyl-L-methionine + L-Homocysteine -> S-Adenosyl-L-homocysteine + H+ + L-Methionine in the cytosol. Homocysteine S-methyltransferase (EC 2.1.1.10), encoded by WP_087132276.1.
- S-Adenosyl-L-homocysteine + H2O -> Adenine + S-Ribosyl-L-homocysteine in the cytosol. S-adenosylhomocysteine nucleosidase (EC 3.2.2.9), encoded by WP_087132474.1.
- S-Adenosyl-L-methionine + Cytosine <-> S-Adenosyl-L-homocysteine + H+ + 5-Methylcytosine in the cytosol. Cytosine 5 methyltransferase (EC 2.1.1.37), no gene assigned.
- ATP + H2O + L-Methionine -> S-Adenosyl-L-methionine + Phosphate + Diphosphate in the cytosol. Methionine adenosyltransferase (EC 2.5.1.6), encoded by WP_087130097.1.
- H2O + L-Methionine -> 2-Oxobutanoate + Ammonium + Methanethiol in the cytosol. Methionine g lyase (EC 4.4.1.11), encoded by WP_087131085.1.
- Hydrogen peroxide + L-Methionine -> H2O + L-Methionine Sulfoxide in the cytosol. Methionine oxidation (spontaneous), spontaneous (no gene).
- L-Methionine Sulfoxide + Reduced thioredoxin -> H2O + L-Methionine + Oxidized thioredoxin in the cytosol. L-methionine-S-oxide reductase (EC 1.8.4.14), encoded by (WP_087129696.1 and WP_087130230.1) or (WP_087130230.1 and WP_087133107.1).
- Hydrogen peroxide + L-Methionine -> H2O + L-methionine-R-sulfoxide in the cytosol. Methionine oxidation 2 (spontaneous), spontaneous (no gene).
- L-methionine-R-sulfoxide + Reduced thioredoxin -> H2O + L-Methionine + Oxidized thioredoxin in the cytosol. L-methionine-R-sulfoxide reductase (EC 1.8.4.14), encoded by WP_087129556.1 or (WP_087129556.1 and WP_087129696.1) or (WP_087129556.1 and WP_087133107.1).
- L-Homoserine + Succinyl-CoA -> CoA + O-Succinyl-L-homoserine in the cytosol. Homoserine O-succinyltransferase (EC 2.3.1.46), no gene assigned.
- Hydrogen sulfide + O-Succinyl-L-homoserine -> H+ + L-Homocysteine + Succinate in the cytosol. O-succinylhomoserine lyase (H2S) (EC 2.5.1.48), encoded by WP_087131085.1 or WP_087131493.1.
- H2O + O-Succinyl-L-homoserine -> 2-Oxobutanoate + H+ + Ammonium + Succinate in the cytosol. O succinylhomoserine lyase  elimination   reversible (EC 4.2.99.9), encoded by WP_087131085.1.

Genes: WP_087132474.1, WP_087130779.1, WP_087131493.1, WP_087131085.1, WP_087132276.1, WP_087130778.1, WP_087130097.1, WP_087129696.1, WP_087130230.1, WP_087133107.1, WP_087129556.1

Subsystem: Methionine Metabolism